# Steroid hormone biosynthesis - Grus americana (Whooping crane)
KEGG pathway game00140
Organism: Grus americana (Whooping crane) (Eukaryotes > Animals > Birds > other Neoaves)
Genes are placed on KEGG's reference pathway by orthology. The organism may not use every step.
Only part of this genome's gene assignments is listed here.
Class: Metabolism > Lipid metabolism

[C19-Steroid hormone biosynthesis, pregnenolone => testosterone => dihydrotestosterone (module M00976, complete in this genome)]
(1) Pregnenolone => 17alpha-Hydroxypregnenolone. Pregnenolone + [Reduced NADPH---hemoprotein reductase] + Oxygen <=> 17alpha-Hydroxypregnenolone + [Oxidized NADPH---hemoprotein reductase] + H2O (R03783, EC 1.14.14.19). Catalysed by steroid 17alpha-monooxygenase / 17alpha-hydroxyprogesterone deacetylase: 129208836.
(2) 17alpha-Hydroxypregnenolone => Dehydroepiandrosterone. 17alpha-Hydroxypregnenolone + [Reduced NADPH---hemoprotein reductase] + Oxygen <=> Dehydroepiandrosterone + Acetate + [Oxidized NADPH---hemoprotein reductase] + H2O (R08517, EC 1.14.14.32). Catalysed by steroid 17alpha-monooxygenase / 17alpha-hydroxyprogesterone deacetylase: 129208836.
(3) Dehydroepiandrosterone => Androstenedione. Dehydroepiandrosterone + NAD+ <=> Androstenedione + NADH + H+ (R01837, EC 1.1.1.145, 5.3.3.1). Catalysed by 3beta-hydroxy-Delta5-steroid dehydrogenase / steroid Delta-isomerase: 129201967.
(4) Androstenedione <=> Testosterone. Testosterone + NAD+ <=> Androstenedione + NADH + H+ (R01836, EC 1.1.1.239). Catalysed by 17beta-estradiol 17-dehydrogenase / 3alpha(17beta)-hydroxysteroid dehydrogenase (NAD+): HSD17B2 (129212423).
(5) Testosterone => Dihydrotestosterone. Dihydrotestosterone + NADP+ <=> Testosterone + NADPH + H+ (R02497, EC 1.3.1.22). Catalysed by 3-oxo-5-alpha-steroid 4-dehydrogenase 2: SRD5A2 (129204792); 3-oxo-5-alpha-steroid 4-dehydrogenase 3 / polyprenol reductase: SRD5A3 (129206246).

[Further reactions]
- 17alpha-Hydroxypregnenolone <=> 17alpha-Hydroxyprogesterone. 17alpha-Hydroxypregnenolone + NAD+ <=> 17alpha-Hydroxyprogesterone + NADH + H+ (R03327, EC 1.1.1.145, 5.3.3.1). Catalysed by 3beta-hydroxy-Delta5-steroid dehydrogenase / steroid Delta-isomerase: 129201967.
- 5alpha-Pregnane-3alpha,17alpha-diol-20-one => Androsterone. 5alpha-Pregnane-3alpha,17alpha-diol-20-one + [Reduced NADPH---hemoprotein reductase] + Oxygen <=> Androsterone + Acetate + [Oxidized NADPH---hemoprotein reductase] + H2O (R13218, EC 1.14.14.32). Catalysed by steroid 17alpha-monooxygenase / 17alpha-hydroxyprogesterone deacetylase: 129208836.
- Androstan-3alpha,17beta-diol <=> Dihydrotestosterone. Androstan-3alpha,17beta-diol + NAD+ <=> Dihydrotestosterone + NADH + H+ (R04330, EC 1.1.1.-). Catalysed by 11-cis-retinol dehydrogenase / 3alpha-hydroxysteroid dehydrogenase: RDH5 (129198104).
- Pregnenolone <=> Progesterone. Pregnenolone + NAD+ <=> Progesterone + NADH + H+ (R02216, EC 1.1.1.145, 5.3.3.1). Catalysed by 3beta-hydroxy-Delta5-steroid dehydrogenase / steroid Delta-isomerase: 129201967.
- Progesterone => 17alpha-Hydroxyprogesterone. Progesterone + [Reduced NADPH---hemoprotein reductase] + Oxygen <=> 17alpha-Hydroxyprogesterone + [Oxidized NADPH---hemoprotein reductase] + H2O (R02211, EC 1.14.14.19). Catalysed by steroid 17alpha-monooxygenase / 17alpha-hydroxyprogesterone deacetylase: 129208836.
- 21-Hydroxypregnenolone => 11-Deoxycorticosterone. 21-Hydroxypregnenolone + NAD+ <=> 11-Deoxycorticosterone + NADH + H+ (R04163, EC 1.1.1.145, 5.3.3.1). Catalysed by 3beta-hydroxy-Delta5-steroid dehydrogenase / steroid Delta-isomerase: 129201967.
- 11-Deoxycorticosterone => 5alpha-Dihydrodeoxycorticosterone. 11-Deoxycorticosterone + NADPH + H+ <=> 5alpha-Dihydrodeoxycorticosterone + NADP+ (R08954, EC 1.3.1.22). Catalysed by 3-oxo-5-alpha-steroid 4-dehydrogenase 2: SRD5A2; 3-oxo-5-alpha-steroid 4-dehydrogenase 3 / polyprenol reductase: SRD5A3.
- Pregnenolone => 3beta-Hydroxypregn-5-en-20-one sulfate. Pregnenolone + Sulfate <=> 3beta-Hydroxypregn-5-en-20-one sulfate + H2O (R08942, EC 3.1.6.2). Catalysed by steryl-sulfatase: STS (129201777).
- Pregnenolone => 7alpha-Hydroxypregnenolone. Pregnenolone + NADPH + H+ + Oxygen <=> 7alpha-Hydroxypregnenolone + NADP+ + H2O (R08943, EC 1.14.14.29). Catalysed by 25/26-hydroxycholesterol 7alpha-hydroxylase: 129203321.
- Pregnenolone => 3beta-Hydroxypregn-5-en-20-one sulfate. Pregnenolone + 3'-Phosphoadenylyl sulfate <=> 3beta-Hydroxypregn-5-en-20-one sulfate + Adenosine 3',5'-bisphosphate (R08978, EC 2.8.2.2). Catalysed by alcohol sulfotransferase: 129198821.
- 17alpha,21-Dihydroxypregnenolone => 11-Deoxycortisol. 11-Deoxycortisol + H+ + NADH <=> 17alpha,21-Dihydroxypregnenolone + NAD+ (R04849, EC 1.1.1.145, 5.3.3.1). Catalysed by 3beta-hydroxy-Delta5-steroid dehydrogenase / steroid Delta-isomerase: 129201967.
- 11beta,17alpha,21-Trihydroxypregnenolone => Cortisol. Cortisol + H+ + NADH <=> 11beta,17alpha,21-Trihydroxypregnenolone + NAD+ (R02840, EC 1.1.1.145, 5.3.3.1). Catalysed by 3beta-hydroxy-Delta5-steroid dehydrogenase / steroid Delta-isomerase: 129201967.
- 11beta-Hydroxyandrost-4-ene-3,17-dione => 11beta,17beta-Dihydroxy-4-androsten-3-one. 11beta,17beta-Dihydroxy-4-androsten-3-one + NAD+ <=> 11beta-Hydroxyandrost-4-ene-3,17-dione + NADH + H+ (R08945, EC 1.1.1.62). Catalysed by 17beta-estradiol 17-dehydrogenase / 3alpha(17beta)-hydroxysteroid dehydrogenase (NAD+): HSD17B2; 17beta-estradiol 17-dehydrogenase / 3beta-hydroxysteroid 3-dehydrogenase: HSD17B7 (129209654).
- 11beta-Hydroxyandrost-4-ene-3,17-dione => 11beta,17beta-Dihydroxy-4-androsten-3-one. 11beta,17beta-Dihydroxy-4-androsten-3-one + NADP+ <=> 11beta-Hydroxyandrost-4-ene-3,17-dione + NADPH + H+ (R08980, EC 1.1.1.62). Catalysed by 17beta-estradiol 17-dehydrogenase / 3alpha(17beta)-hydroxysteroid dehydrogenase (NAD+): HSD17B2; 17beta-estradiol 17-dehydrogenase / 3beta-hydroxysteroid 3-dehydrogenase: HSD17B7.
- 21-Deoxycortisol => 11beta-Hydroxyandrost-4-ene-3,17-dione. 21-Deoxycortisol + [Reduced NADPH---hemoprotein reductase] + Oxygen <=> 11beta-Hydroxyandrost-4-ene-3,17-dione + Acetate + [Oxidized NADPH---hemoprotein reductase] + H2O (R13460, EC 1.14.14.32). Catalysed by steroid 17alpha-monooxygenase / 17alpha-hydroxyprogesterone deacetylase: 129208836.
- 17alpha-Hydroxyprogesterone => Androstenedione. 17alpha-Hydroxyprogesterone + [Reduced NADPH---hemoprotein reductase] + Oxygen <=> Androstenedione + Acetate + [Oxidized NADPH---hemoprotein reductase] + H2O (R08518, EC 1.14.14.32). Catalysed by steroid 17alpha-monooxygenase / 17alpha-hydroxyprogesterone deacetylase: 129208836.
- Etiocholanolone => Etiocholan-3alpha-ol-17-one 3-glucuronide. Etiocholanolone + UDP-glucuronate <=> Etiocholan-3alpha-ol-17-one 3-glucuronide + UDP (R04352, EC 2.4.1.17). Catalysed by glucuronosyltransferase: 129205595.
- Androstenedione => 5alpha-Androstane-3,17-dione. 5alpha-Androstane-3,17-dione + NADP+ <=> Androstenedione + NADPH + H+ (R10242, EC 1.3.1.22). Catalysed by 3-oxo-5-alpha-steroid 4-dehydrogenase 2: SRD5A2; 3-oxo-5-alpha-steroid 4-dehydrogenase 3 / polyprenol reductase: SRD5A3.
- 5alpha-Androstane-3,17-dione => Androsterone. Androsterone + NAD+ <=> 5alpha-Androstane-3,17-dione + NADH + H+ (R02476, EC 1.1.1.-). Catalysed by 11-cis-retinol dehydrogenase / 3alpha-hydroxysteroid dehydrogenase: RDH5.
- Androsterone => Androsterone glucuronide. Androsterone + UDP-glucuronate <=> Androsterone glucuronide + UDP (R02478, EC 2.4.1.17). Catalysed by glucuronosyltransferase: 129205595.
- Cholesterol => Cholesterol sulfate. Cholesterol + Sulfate <=> Cholesterol sulfate + H2O (R08941, EC 3.1.6.2). Catalysed by steryl-sulfatase: STS.
- Cholesterol => Cholesterol sulfate. Cholesterol + 3'-Phosphoadenylyl sulfate <=> Cholesterol sulfate + Adenosine 3',5'-bisphosphate (R08977, EC 2.8.2.2). Catalysed by alcohol sulfotransferase: 129198821.
- 20alpha-Hydroxycholesterol => 17alpha,20alpha-Dihydroxycholesterol. 20alpha-Hydroxycholesterol + [Reduced NADPH---hemoprotein reductase] + Oxygen <=> 17alpha,20alpha-Dihydroxycholesterol + [Oxidized NADPH---hemoprotein reductase] + H2O (R04853, EC 1.14.14.19). Catalysed by steroid 17alpha-monooxygenase / 17alpha-hydroxyprogesterone deacetylase: 129208836.
- Progesterone => 5alpha-Pregnane-3,20-dione. 5alpha-Pregnane-3,20-dione + NADP+ <=> Progesterone + NADPH + H+ (R02208, EC 1.3.1.22). Catalysed by 3-oxo-5-alpha-steroid 4-dehydrogenase 2: SRD5A2; 3-oxo-5-alpha-steroid 4-dehydrogenase 3 / polyprenol reductase: SRD5A3.
- Allopregnanolone => 5alpha-Pregnane-3alpha,17alpha-diol-20-one. Allopregnanolone + [Reduced NADPH---hemoprotein reductase] + Oxygen <=> 5alpha-Pregnane-3alpha,17alpha-diol-20-one + [Oxidized NADPH---hemoprotein reductase] + H2O (R13213, EC 1.14.14.19). Catalysed by steroid 17alpha-monooxygenase / 17alpha-hydroxyprogesterone deacetylase: 129208836.
- 5alpha-Pregnane-3,20-dione => 5alpha-Pregnan-17alpha-ol-3,20-dione. 5alpha-Pregnane-3,20-dione + [Reduced NADPH---hemoprotein reductase] + Oxygen <=> 5alpha-Pregnan-17alpha-ol-3,20-dione + [Oxidized NADPH---hemoprotein reductase] + H2O (R13212, EC 1.14.14.19). Catalysed by steroid 17alpha-monooxygenase / 17alpha-hydroxyprogesterone deacetylase: 129208836.
- 11beta-Hydroxyprogesterone => 21-Deoxycortisol. 21-Deoxycortisol + [Oxidized NADPH---hemoprotein reductase] + H2O <=> 11beta-Hydroxyprogesterone + [Reduced NADPH---hemoprotein reductase] + Oxygen (R04852, EC 1.14.14.19). Catalysed by steroid 17alpha-monooxygenase / 17alpha-hydroxyprogesterone deacetylase: 129208836.
- Dehydroepiandrosterone => Dehydroepiandrosterone sulfate. 3'-Phosphoadenylyl sulfate + Dehydroepiandrosterone <=> Adenosine 3',5'-bisphosphate + Dehydroepiandrosterone sulfate (R03405, EC 2.8.2.2). Catalysed by alcohol sulfotransferase: 129198821.
- Dehydroepiandrosterone sulfate => Dehydroepiandrosterone. Dehydroepiandrosterone sulfate + H2O <=> Dehydroepiandrosterone + Sulfate (R03404, EC 3.1.6.2). Catalysed by steryl-sulfatase: STS.
- Androstenediol => Testosterone. Testosterone + H+ + NADH <=> Androstenediol + NAD+ (R02499, EC 1.1.1.145, 5.3.3.1). Catalysed by 3beta-hydroxy-Delta5-steroid dehydrogenase / steroid Delta-isomerase: 129201967.
- Estradiol-17beta <=> Estrone. Estradiol-17beta + NAD+ <=> Estrone + NADH + H+ (R02352, EC 1.1.1.62). Catalysed by 17beta-estradiol 17-dehydrogenase / 3alpha(17beta)-hydroxysteroid dehydrogenase (NAD+): HSD17B2; 17beta-estradiol 17-dehydrogenase / 3beta-hydroxysteroid 3-dehydrogenase: HSD17B7.
- 2-Methoxyestrone => 2-Methoxyestrone 3-glucuronide. 2-Methoxyestrone + UDP-glucuronate <=> 2-Methoxyestrone 3-glucuronide + UDP (R04353, EC 2.4.1.17). Catalysed by glucuronosyltransferase: 129205595.
- Estrone => Estrone glucuronide. Estrone + UDP-glucuronate <=> Estrone glucuronide + UDP (R02358, EC 2.4.1.17). Catalysed by glucuronosyltransferase: 129205595.
- Estradiol-17beta <=> Estrone. Estradiol-17beta + NADP+ <=> Estrone + NADPH + H+ (R02353, EC 1.1.1.62). Catalysed by 17beta-estradiol 17-dehydrogenase / 3alpha(17beta)-hydroxysteroid dehydrogenase (NAD+): HSD17B2; 17beta-estradiol 17-dehydrogenase / 3beta-hydroxysteroid 3-dehydrogenase: HSD17B7.
- Estradiol-17beta => 2-Hydroxyestradiol. Estradiol-17beta + H+ + Oxygen + NADH <=> 2-Hydroxyestradiol + NAD+ + H2O (R03088, EC 1.14.14.1). Catalysed by cytochrome P450 family 1 subfamily B1: 129204198.
- 2-Methoxy-17beta-estradiol => 2-Methoxy-estradiol-17beta 3-glucuronide. 2-Methoxy-17beta-estradiol + UDP-glucuronate <=> 2-Methoxy-estradiol-17beta 3-glucuronide + UDP (R04354, EC 2.4.1.17). Catalysed by glucuronosyltransferase: 129205595.
- Estriol <=> 16alpha-Hydroxyestrone. Estriol + NAD+ <=> 16alpha-Hydroxyestrone + NADH + H+ (R04681, EC 1.1.1.62). Catalysed by 17beta-estradiol 17-dehydrogenase / 3alpha(17beta)-hydroxysteroid dehydrogenase (NAD+): HSD17B2; 17beta-estradiol 17-dehydrogenase / 3beta-hydroxysteroid 3-dehydrogenase: HSD17B7.
- Estriol <=> 16alpha-Hydroxyestrone. Estriol + NADP+ <=> 16alpha-Hydroxyestrone + NADPH + H+ (R04682, EC 1.1.1.62). Catalysed by 17beta-estradiol 17-dehydrogenase / 3alpha(17beta)-hydroxysteroid dehydrogenase (NAD+): HSD17B2; 17beta-estradiol 17-dehydrogenase / 3beta-hydroxysteroid 3-dehydrogenase: HSD17B7.
- Estriol => 16-Glucuronide-estriol. UDP-glucuronate + Estriol <=> UDP + 16-Glucuronide-estriol (R04683, EC 2.4.1.17). Catalysed by glucuronosyltransferase: 129205595.
- Estradiol-17beta => 2-Hydroxyestradiol. Estradiol-17beta + H+ + Oxygen + NADPH <=> 2-Hydroxyestradiol + NADP+ + H2O (R03090, EC 1.14.14.1). Catalysed by cytochrome P450 family 1 subfamily B1: 129204198.
- Estradiol-17beta => Estradiol-17beta 3-glucuronide. Estradiol-17beta + UDP-glucuronate <=> Estradiol-17beta 3-glucuronide + UDP (R03091, EC 2.4.1.17). Catalysed by glucuronosyltransferase: 129205595.
- Testosterone => Testosterone glucuronide. Testosterone + UDP-glucuronate <=> Testosterone glucuronide + UDP (R02502, EC 2.4.1.17). Catalysed by glucuronosyltransferase: 129205595.
- 16alpha-Hydroxydehydroepiandrosterone => 16alpha-Hydroxyandrost-4-ene-3,17-dione. 16alpha-Hydroxyandrost-4-ene-3,17-dione + H+ + NADH <=> 16alpha-Hydroxydehydroepiandrosterone + NAD+ (R04678, EC 1.1.1.145, 5.3.3.1). Catalysed by 3beta-hydroxy-Delta5-steroid dehydrogenase / steroid Delta-isomerase: 129201967.
- Dehydroepiandrosterone => 7alpha-Hydroxydehydroepiandrosterone. Dehydroepiandrosterone + Oxygen + [Reduced NADPH---hemoprotein reductase] <=> 7alpha-Hydroxydehydroepiandrosterone + [Oxidized NADPH---hemoprotein reductase] + H2O (R08961, EC 1.14.14.23). Catalysed by cholesterol 7alpha-monooxygenase: 129203714.

[Other genes on the map]
- DHRS11 (129215233): 17beta-estradiol 17-dehydrogenase / 3beta-hydroxysteroid 3-dehydrogenase [K22970; EC 1.1.1.62, 1.1.1.270]

[Modules complete in this genome]
- C19-Steroid hormone biosynthesis, pregnenolone => testosterone => dihydrotestosterone (M00976)
